EMBL GEMs Salinicoccus qingdaonensis CGMCC 1 8895: Glycine, serine and threonine metabolism
Organism: Salinicoccus qingdaonensis CGMCC 1 8895
4 reactions and 2 genes.
The model file names no subsystems; reactions are grouped by the subsystem or pathway that their identifiers have in BiGG, VMH, KEGG or MetaCyc, so a group may be only a fragment of its pathway.

1. Betaine-aldehyde dehydrogenase (BETALDHx), EC 1.2.1.8
   Betaine aldehyde + H2O + NAD+ → Glycine betaine + 2 H+ + NADH  (cytosol)

2. Betaine-homocysteine S-methyltransferase (BHMT), EC 2.1.1.5
   Glycine betaine + L-Homocysteine → L-Methionine + N,N-Dimethylglycine  (cytosol)

3. DMGDH
   FAD + H2O + N,N-Dimethylglycine ⇌ FADH2 + Formaldehyde + Sarcosine  (cytosol)

4. Glycine-cleavage complex (GCCa), EC 1.4.4.2
   Glycine + H+ + Lipoylprotein → CO2 + S Aminomethyldihydrolipoylprotein  (cytosol)
   Genes: WP_092985351.1 and WP_092985353.1

Genes: WP_092985351.1, WP_092985353.1